One subsystem of EMBL GEMs Ectothiorhodospira mobilis DSM 4180, a genome-scale metabolic model of Ectothiorhodospira mobilis DSM 4180: 7 reactions and 7 genes.
The model file names no subsystems; reactions are grouped by the subsystem or pathway that their identifiers have in BiGG, VMH, KEGG or MetaCyc, so a group may be only a fragment of its pathway.

- Isocitrate -> Glyoxylate + Succinate in the cytosol. Isocitrate lyase (EC 4.1.3.1), encoded by WP_090485529.1.
- Acetyl-CoA + Glyoxylate + H2O -> CoA + H+ + L-Malate in the cytosol. Malate synthase (EC 2.3.3.9), encoded by WP_090487325.1.
- L-Malate + NADP+ -> CO2 + NADPH + Pyruvate in the cytosol. Malic enzyme (NADP) (EC 1.1.1.40), encoded by WP_090483642.1.
- H2O + Diphosphate -> H+ + 2 Phosphate in the cytosol. Inorganic diphosphatase (EC 3.6.1.1), encoded by WP_090483606.1 or WP_090487437.1.
- H2O + Inorganic triphosphate -> H+ + Phosphate + Diphosphate in the cytosol. Inorganic triphosphatase (EC 3.6.1.25), encoded by WP_090483606.1.
- CO2 + H2O + Phosphoenolpyruvate -> H+ + Oxaloacetate + Phosphate in the cytosol. Phosphoenolpyruvate carboxylase (EC 4.1.1.31), encoded by WP_090484349.1.
- ATP + Oxaloacetate -> ADP + CO2 + Phosphoenolpyruvate in the cytosol. Phosphoenolpyruvate carboxykinase (EC 4.1.1.49), encoded by WP_090487371.1.

Subsystem: Anaplerotic Reactions